Riboflavin metabolism in Thermanaerothrix daxensis GNS 1
Subsystem of EMBL GEMs Thermanaerothrix daxensis GNS 1, a genome-scale metabolic model of Thermanaerothrix daxensis GNS 1. It holds 3 reactions and 4 genes.
The model file names no subsystems; reactions are grouped by the subsystem or pathway that their identifiers have in BiGG, VMH, KEGG or MetaCyc, so a group may be only a fragment of its pathway.

1. ACP1 FMN (ACP1_FMN), EC 3.1.3.2
   FMN + H2O => Phosphate + Riboflavin  (cytosol)
   Genes: WP_054520178.1 or WP_054520715.1

2. GTP cyclohydrolase II (GTPCII)
   GTP + 3 H2O => Formate + 2 H+ + Diphosphate + 2 5 Diamino 6 hydroxy 4 5 phosphoribosylamino pyrimidine  (cytosol)
   Genes: WP_054522123.1

3. Diaminohydroxyphosphoribosylaminopyrimidine deaminase (DHPPDA)
   H+ + H2O + 2 5 Diamino 6 hydroxy 4 5 phosphoribosylamino pyrimidine => 5-Amino-6-(5'-phosphoribosylamino)uracil + Ammonium  (cytosol)
   Genes: WP_083461889.1